A KEGG organism pathway
Organism: Sorangium sp. So ce836 (Prokaryotes > Bacteria > Myxococcota > Sorangium)
The steps and any description are KEGG's general ones. This genome's genes are matched to them by orthology.
Only part of this genome's gene assignments is listed here.

Genes:
bioF_1 (NQZ70_03678): serine palmitoyltransferase [K00654; EC 2.3.1.50]
NQZ70_10597: hypothetical protein [K00720; EC 2.4.1.80]
NQZ70_08126: hypothetical protein [K01201; EC 3.2.1.45]
hutH (NQZ70_07551): histidine ammonia-lyase [K01745; EC 4.3.1.3]

The pathway described above: Cornified envelope formation - Sorangium sp. So ce836
KEGG pathway sorg04382
Class: Organismal Systems > Development and regeneration
